A KEGG organism pathway
Organism: Psychrobacter sp. DAB_AL43B (Prokaryotes > Bacteria > other Gammaproteobacteria > Psychrobacter)
Genes are placed on KEGG's reference pathway by orthology. The organism may not use every step.

## Reaction sequence 1 (genes listed for only part of it)
Step 1: Malonyl-[acyl-carrier protein] => Malonyl-[acp] methyl ester. Reaction R09543. No gene is listed for this step.
Step 2: Malonyl-[acp] methyl ester => 3-Ketoglutaryl-[acp] methyl ester. Malonyl-[acp] methyl ester + Malonyl-[acyl-carrier protein] <=> 3-Ketoglutaryl-[acp] methyl ester + CO2 + Acyl-carrier protein (R10115, EC 2.3.1.179, 2.3.1.41). Catalysed by 3-oxoacyl-[acyl-carrier-protein] synthase I: fabB (DABAL43B_2496); 3-oxoacyl-[acyl-carrier-protein] synthase II: fabF (DABAL43B_2585).
Step 3: 3-Ketoglutaryl-[acp] methyl ester => 3-Hydroxyglutaryl-[acp] methyl ester. 3-Ketoglutaryl-[acp] methyl ester + NADPH + H+ <=> 3-Hydroxyglutaryl-[acp] methyl ester + NADP+ (R10116, EC 1.1.1.100). Catalysed by 3-oxoacyl-[acyl-carrier protein] reductase: fabG1 (DABAL43B_0609), fabG3 (DABAL43B_1772), DABAL43B_2467.
Step 4: 3-Hydroxyglutaryl-[acp] methyl ester => Enoylglutaryl-[acp] methyl ester. 3-Hydroxyglutaryl-[acp] methyl ester <=> Enoylglutaryl-[acp] methyl ester + H2O (R10117, EC 4.2.1.59). Catalysed by 3-hydroxyacyl-[acyl-carrier-protein] dehydratase: fabZ (DABAL43B_1984).
Step 5: Enoylglutaryl-[acp] methyl ester => Glutaryl-[acp] methyl ester. Enoylglutaryl-[acp] methyl ester + NADPH + H+ <=> Glutaryl-[acp] methyl ester + NADP+ (R10118, EC 1.3.1.10). Catalysed by enoyl-[acyl-carrier protein] reductase I: fabI (DABAL43B_1391).
Step 6: Glutaryl-[acp] methyl ester => 3-Ketopimeloyl-[acp] methyl ester. Glutaryl-[acp] methyl ester + Malonyl-[acyl-carrier protein] <=> 3-Ketopimeloyl-[acp] methyl ester + CO2 + Acyl-carrier protein (R10119, EC 2.3.1.179, 2.3.1.41). Catalysed by 3-oxoacyl-[acyl-carrier-protein] synthase I: fabB; 3-oxoacyl-[acyl-carrier-protein] synthase II: fabF.
Step 7: 3-Ketopimeloyl-[acp] methyl ester => 3-Hydroxypimeloyl-[acp] methyl ester. 3-Ketopimeloyl-[acp] methyl ester + NADPH + H+ <=> 3-Hydroxypimeloyl-[acp] methyl ester + NADP+ (R10120, EC 1.1.1.100). Catalysed by 3-oxoacyl-[acyl-carrier protein] reductase: fabG1, fabG3, DABAL43B_2467.
Step 8: 3-Hydroxypimeloyl-[acp] methyl ester => Enoylpimeloyl-[acp] methyl ester. 3-Hydroxypimeloyl-[acp] methyl ester <=> Enoylpimeloyl-[acp] methyl ester + H2O (R10121, EC 4.2.1.59). Catalysed by 3-hydroxyacyl-[acyl-carrier-protein] dehydratase: fabZ.
Step 9: Enoylpimeloyl-[acp] methyl ester => Pimeloyl-[acyl-carrier protein] methyl ester. Enoylpimeloyl-[acp] methyl ester + NADPH + H+ <=> Pimeloyl-[acyl-carrier protein] methyl ester + NADP+ (R10122, EC 1.3.1.10). Catalysed by enoyl-[acyl-carrier protein] reductase I: fabI.
Step 10: Pimeloyl-[acyl-carrier protein] methyl ester => Pimeloyl-[acyl-carrier protein]. Reaction R09725. No gene is listed for this step.

## Reaction sequence 2 (genes listed for only part of it)
Step 1: Pimeloyl-[acyl-carrier protein] => 8-Amino-7-oxononanoate. Reaction R10124. No gene is listed for this step.
Step 2: New starting compound: Pimeloyl-CoA => 8-Amino-7-oxononanoate. Reaction R03210. No gene is listed for this step.
Step 3: 8-Amino-7-oxononanoate => 7,8-Diaminononanoate. S-Adenosyl-L-methionine + 8-Amino-7-oxononanoate <=> S-Adenosyl-4-methylthio-2-oxobutanoate + 7,8-Diaminononanoate (R03231, EC 2.6.1.62). Catalysed by adenosylmethionine---8-amino-7-oxononanoate aminotransferase: bioA (DABAL43B_0422).
Step 4: 7,8-Diaminononanoate => Dethiobiotin. ATP + 7,8-Diaminononanoate + CO2 <=> ADP + Orthophosphate + Dethiobiotin (R03182, EC 6.3.3.3). Catalysed by dethiobiotin synthetase: bioD (DABAL43B_0423).
Step 5: Dethiobiotin => Biotin. Dethiobiotin + Sulfur donor + 2 S-Adenosyl-L-methionine + 2 e- + 2 H+ <=> Biotin + 2 L-Methionine + 2 5'-Deoxyadenosine (R01078, EC 2.8.1.6). Catalysed by biotin synthase: bioB (DABAL43B_2455).

## Further reactions
  8-Amino-7-(carboxyamino)nonanoate => Dethiobiotin. 8-Amino-7-(carboxyamino)nonanoate + ATP <=> Dethiobiotin + ADP + Orthophosphate (R12934, EC 6.3.3.3). Catalysed by dethiobiotin synthetase: bioD.
  Biotin => Biotinyl-5'-AMP. ATP + Biotin <=> Diphosphate + Biotinyl-5'-AMP (R01074, EC 6.3.4.15). Catalysed by BirA family transcriptional regulator, biotin operon repressor / biotin---[acetyl-CoA-carboxylase] ligase: birA (DABAL43B_0406).
  Biotinyl-5'-AMP => Holo-[carboxylase]. Biotinyl-5'-AMP + Apo-[carboxylase] <=> AMP + Holo-[carboxylase] (R05145, EC 6.3.4.15). Catalysed by BirA family transcriptional regulator, biotin operon repressor / biotin---[acetyl-CoA-carboxylase] ligase: birA.

## Compounds on the reference map, across all species
L-Lysine; Urea; Biotin; 7,8-Diaminononanoate; Pimeloyl-CoA; 8-Amino-7-oxononanoate; Malonyl-[acyl-carrier protein]; Biotinyl-CoA; Dethiobiotin; Pimelate; Biocytin; Biotinyl-5'-AMP; Holo-[carboxylase]; Malonyl-[acp] methyl ester; Pimeloyl-[acyl-carrier protein]; Pimeloyl-[acyl-carrier protein] methyl ester; 3-Ketoglutaryl-[acp] methyl ester; 3-Hydroxyglutaryl-[acp] methyl ester; Enoylglutaryl-[acp] methyl ester; Glutaryl-[acp] methyl ester; 3-Ketopimeloyl-[acp] methyl ester; 3-Hydroxypimeloyl-[acp] methyl ester; Enoylpimeloyl-[acp] methyl ester; Bisnorbiotin; Tetranorbiotin; Biotin sulfoxide; Biotin sulfone; Long-chain acyl-[acyl-carrier protein]; 8-Amino-7-(carboxyamino)nonanoate

Name of this pathway: Biotin metabolism - Psychrobacter sp. DAB_AL43B
KEGG pathway psyc00780
Class: Metabolism > Metabolism of cofactors and vitamins

Biotin (vitamin H or vitamin B7) is the essential cofactor of biotin-dependent carboxylases, such as pyruvate carboxylase and acetyl-CoA carboxylase. Mammals cannot synthesize biotin, while in bacteria, fungi, and plants it is synthesized from pimelate thioester through different pathways. In E. coli and many organisms, pimelate thioester is derived from malonyl-ACP. The pathway starts with the methylation to malonyl-ACP methyl ester, followed by the fatty acid chain elongation cycle to form pimeloyl-ACP methyl ester, which is then demethylated to form pimeloyl-ACP. Pimeloyl-ACP is converted to biotin through the final four steps in the biotin bicyclic ring assembly, which are conserved among biotin-producing organisms. In B. subtilis, biotin is derived from pimeloyl-ACP formed by oxidative cleavage of long-chain acyl-ACPs. Some bacteria synthesize biotin from pimeloyl-CoA derived from pimelate. Biotin is covalently attached to biotin-dependent carboxylase by biotin protein ligase, also known as holocarboxylase synthase in mammals, to form an active holocarboxylase. After degradation of the biotinylated carboxylase into biocytin, it is further degraded by biotinidase to release free biotin, which is recycled in holocarboxylase synthesis. Biotin is catabolized by beta-oxidation of the valeric acid side chain or oxidation of sulfur in the heterocyclic ring.

## Related pathways
  Fatty acid biosynthesis; Lysine degradation
